RNA processing > RNA 3'-end processing > snRNA maturation > DSP snRNA processing complex > component DSP2
Petunia axillaris, MapMan bin assignment (PLAZA 5.0)

Identifier: 16.3.2.1.2
Parent bin: RNA processing > RNA 3'-end processing > snRNA maturation > DSP snRNA processing complex

Genes assigned to this bin (2):
- Peaxi162Scf00108g00034
- Peaxi162Scf00177g00919
